Ubiquinone biosynthesis in Pseudomonas protegens Pf-5

Class: Cofactor biosynthesis. Proteins placed by automatic annotation (unreviewed entries).

Member: 2-methoxy-6-polyprenyl-1,4-benzoquinol methylase (EC 2.1.1.201); demethylmenaquinone methyltransferase (EC 2.1.1.163). Genes: ubiE (PFL_0427, Q4KJL2)
  a 2-methoxy-6-(all-trans-polyprenyl)benzene-1,4-diol + S-adenosyl-L-methionine = a 5-methoxy-2-methyl-3-(all-trans-polyprenyl)benzene-1,4-diol + S-adenosyl-L-homocysteine + H(+) [RHEA:28286]
  a 2-demethylmenaquinol + S-adenosyl-L-methionine = a menaquinol + S-adenosyl-L-homocysteine + H(+) [RHEA:42640]
Other members. Genes: ubiK (PFL_6021, Q4K3V4), ubiH (PFL_5967, Q4K408), PFL_5965 (Q4K410), ubiJ (PFL_0426, Q4KJL3)
